Organism: Rhodanobacter fulvus Jip2. Proteins placed by automatic annotation (unreviewed entries).

Sub-pathway: thiamine phosphate from 4-amino-2-methyl-5-diphosphomethylpyrimidine and 4-methyl-5-(2-phosphoethyl)-thiazole
Step 1 of 1: thiamine phosphate synthase (EC 2.5.1.3). Genes: thiE (UU9_09797, I4VQ29)
  2-(2-carboxy-4-methylthiazol-5-yl)ethyl phosphate + 4-amino-2-methyl-5-(diphosphooxymethyl)pyrimidine + 2 H(+) = thiamine phosphate + CO2 + diphosphate [RHEA:47848]
  4-methyl-5-(2-phosphooxyethyl)-thiazole + 4-amino-2-methyl-5-(diphosphooxymethyl)pyrimidine + H(+) = thiamine phosphate + diphosphate [RHEA:22328]
  2-[(2R,5Z)-2-carboxy-4-methylthiazol-5(2H)-ylidene]ethyl phosphate + 4-amino-2-methyl-5-(diphosphooxymethyl)pyrimidine + 2 H(+) = thiamine phosphate + CO2 + diphosphate [RHEA:47844]

Sub-pathway: thiamine diphosphate from thiamine phosphate
Step 1 of 1: thiamine-phosphate kinase (EC 2.7.4.16). Genes: thiL (UU9_16693, I4VJ45)
  thiamine phosphate + ATP = thiamine diphosphate + ADP [RHEA:15913]

Not placed at a step:
Member: D-amino-acid oxidase (EC 1.4.3.3). Genes: UU9_09782 (I4VQ26)
  a D-alpha-amino acid + O2 + H2O = a 2-oxocarboxylate + H2O2 + NH4(+) [RHEA:21816]
Member: phosphomethylpyrimidine synthase (EC 4.1.99.17). Genes: thiC (UU9_09777, I4VQ25)
  5-amino-1-(5-phospho-beta-D-ribosyl)imidazole + S-adenosyl-L-methionine = 4-amino-2-methyl-5-(phosphooxymethyl)pyrimidine + CO + 5'-deoxyadenosine + formate + L-methionine + 3 H(+) [RHEA:24840]
Member: thiazole synthase (EC 2.8.1.10). Genes: thiG (UU9_09792, I4VQ28)
  [ThiS sulfur-carrier protein]-C-terminal-Gly-aminoethanethioate + 2-iminoacetate + 1-deoxy-D-xylulose 5-phosphate = [ThiS sulfur-carrier protein]-C-terminal Gly-Gly + 2-[(2R,5Z)-2-carboxy-4-methylthiazol-5(2H)-ylidene]ethyl phosphate + 2 H2O + H(+) [RHEA:26297]
Other members. Genes: UU9_09807 (I4VQ31)

Pathway: thiamine diphosphate biosynthesis (cofactor biosynthesis) in Rhodanobacter fulvus Jip2.
